Molybdopterin biosynthesis in Nocardia gamkensis

Class: Cofactor biosynthesis. Proteins placed by automatic annotation (unreviewed entries).

Member: molybdopterin molybdotransferase (EC 2.10.1.1). Genes: HGB38_04775 (A0A7X6L0N1), HGB38_15405 (A0A7X6R3Q3), HGB38_16840 (A0A7X6R3Z6)
  adenylyl-molybdopterin + molybdate = Mo-molybdopterin + AMP + H(+) [RHEA:35047]
Member: GTP 3',8-cyclase (EC 4.1.99.22). Genes: moaA (HGB38_16845, A0A7X6R3W1)
  GTP + AH2 + S-adenosyl-L-methionine = (8S)-3',8-cyclo-7,8-dihydroguanosine 5'-triphosphate + 5'-deoxyadenosine + L-methionine + A + H(+) [RHEA:49576]
Member: cyclic pyranopterin monophosphate synthase (EC 4.6.1.17). Genes: moaC (HGB38_16835, A0A7X6R425)
  (8S)-3',8-cyclo-7,8-dihydroguanosine 5'-triphosphate = cyclic pyranopterin phosphate + diphosphate [RHEA:49580]
